Pathway: Polyketide sugar unit biosynthesis - Tenacibaculum ovolyticum
KEGG pathway tov00523
Organism: Tenacibaculum ovolyticum (Prokaryotes > Bacteria > Bacteroidota > Tenacibaculum)
The steps and any description are KEGG's general ones. This genome's genes are matched to them by orthology.
Class: Metabolism > Metabolism of terpenoids and polyketides

[dTDP-L-Rha biosynthesis, Glc-1P => dTDP-L-Rha (module M00793, complete in this genome)]
(1) D-Glucose 1-phosphate => dTDP-glucose. dTTP + D-Glucose 1-phosphate <=> Diphosphate + dTDP-glucose (R02328, EC 2.7.7.24). Catalysed by glucose-1-phosphate thymidylyltransferase: rfbA (PG911_16205), PG911_00270.
(2) dTDP-glucose => dTDP-4-oxo-6-deoxy-D-glucose. dTDP-glucose <=> dTDP-4-oxo-6-deoxy-D-glucose + H2O (R06513, EC 4.2.1.46). Catalysed by dTDP-glucose 4,6-dehydratase: rfbB (PG911_16195).
(3) dTDP-4-oxo-6-deoxy-D-glucose <=> dTDP-4-dehydro-beta-L-rhamnose (R06514, EC 5.1.3.13). Catalysed by dTDP-4-dehydrorhamnose 3,5-epimerase: rfbC (PG911_16200).
(4) dTDP-4-dehydro-beta-L-rhamnose => dTDP-L-rhamnose. Reaction R02777. No gene is listed for this step.

[Compounds on the reference map, across all species]
D-Glucose 1-phosphate; dTDP-4-dehydro-beta-L-rhamnose; dTDP-glucose; dTDP-6-deoxy-beta-L-talose; dTDP-L-rhamnose; dTDP-4-amino-4,6-dideoxy-D-glucose; dTDP-D-glucuronate; dTDP-3,4-dioxo-2,6-dideoxy-D-glucose; dTDP-D-fucose; dTDP-4-dimethylamino-4,6-dideoxy-5-C-methyl-D-allose; dTDP-4-oxo-5-C-methyl-L-rhamnose; dTDP-4-amino-4,6-dideoxy-5-C-methyl-D-allose; dTDP-4-oxo-6-deoxy-D-glucose; dTDP-3-oxo-6-deoxy-D-glucose; dTDP-3-oxo-4,6-dideoxy-D-glucose; dTDP-3-amino-3,4,6-trideoxy-D-glucose; dTDP-D-desosamine; dTDP-6-deoxy-D-allose; dTDP-3-methyl-4-oxo-2,6-dideoxy-L-allose; dTDP-L-mycarose; Maltol; dTDP-L-megosamine; dTDP-L-olivose; dTDP-L-oleandrose; dTDP-4-oxo-2,6-dideoxy-D-glucose; dTDP-3-amino-3,6-dideoxy-D-glucose; dTDP-4-oxo-6-deoxy-D-allose; dTDP-4-oxo-2,6-dideoxy-L-mannose; dTDP-4-oxo-2,6-dideoxy-D-allose; dTDP-D-mycaminose; dTDP-3-amino-2,3,6-trideoxy-4-keto-D-glucose; dTDP-5-dimethyl-L-lyxose; dTDP-3-oxo-2,6-dideoxy-D-glucose; dTDP-2,6-dideoxy-D-kanosamine; dTDP-D-angolosamine; dTDP-4-oxo-2,3,6-trideoxy-D-glucose; dTDP-4-amino-2,3,4,6-tetradeoxy-D-glucose; dTDP-D-forosamine; dTDP-3-methyl-4-oxo-2,6-dideoxy-D-glucose; dTDP-3-amino-3,6-dideoxy-alpha-D-galactopyranose; dTDP-3-dimethylamino-3,6-dideoxy-alpha-D-galactopyranose; dTDP-3-dehydro-6-deoxy-alpha-D-galactopyranose; dTDP-3-acetamido-3,6-dideoxy-alpha-D-galactopyranose; dTDP-alpha-D-fucofuranose; dTDP-3-O-methyl-4-oxo-2,6-dideoxy-L-mannose; dTDP-3-N,N-dimethylamino-2,3,6-trideoxy-4-keto-D-glucose; dTDP-3-N,N-dimethylamino-4-oxo-2,3,6-trideoxy-L-allose; dTDP-4-hydroxyamino-4,6-dideoxy-alpha-D-glucose; dTDP-4-deoxy-4-thio-alpha-D-digitoxose; dTDP-3-O-methyl-beta-L-rhamnose; dTDP-4-oxo-alpha-D-xylose; dTDP-4-oxo-2-deoxy-alpha-D-pentos-2-ene; dTDP-4-oxo-2-deoxy-beta-L-xylose; dTDP-4-amino-2,4-dideoxy-beta-L-xylose; dTDP-4-methylamino-2,4-dideoxy-beta-L-xylose; dTDP-4-ethylamino-3-O-methyl-2,4-dideoxy-L-threo-pentopyranose; dTDP-3-methyl-4-oxo-alpha-D-ribopyranose; dTDP-madurosamine

[Modules complete in this genome]
dTDP-L-Rha biosynthesis, Glc-1P => dTDP-L-Rha (M00793)

[Related pathways]
Novobiocin biosynthesis; Amino sugar and nucleotide sugar metabolism; Streptomycin biosynthesis
